# Methane metabolism - Pseudidiomarina andamanensis
KEGG pathway panm00680
Organism: Pseudidiomarina andamanensis (Prokaryotes > Bacteria > other Gammaproteobacteria > Pseudidiomarina)
Projected from a reference pathway through KEGG orthologs, so not all of it need apply to this organism.
Only part of this genome's gene assignments is listed here.
Class: Metabolism > Energy metabolism

Serine biosynthesis, glycerate-3P => serine (module M00020, partly present)
1. 3-Phospho-D-glycerate => 3-Phosphonooxypyruvate. Reaction R01513.
2. 3-Phosphonooxypyruvate => O-Phospho-L-serine. O-Phospho-L-serine + 2-Oxoglutarate <=> 3-Phosphonooxypyruvate + L-Glutamate (R04173, EC 2.6.1.52). Catalysed by phosphoserine aminotransferase: serC (D3795_03505).
3. O-Phospho-L-serine => L-Serine. O-Phospho-L-serine + H2O <=> L-Serine + Orthophosphate (R00582, EC 3.1.3.3). Catalysed by phosphoserine phosphatase: serB (D3795_05765).

Further reactions
- Acetate <=> Acetyl-CoA. ATP + Acetate + CoA <=> AMP + Diphosphate + Acetyl-CoA (R00235, EC 6.2.1.1). Catalysed by acetyl-CoA synthetase: acs (D3795_00165).
- S-(Hydroxymethyl)glutathione => S-Formylglutathione. S-(Hydroxymethyl)glutathione + NAD+ <=> S-Formylglutathione + NADH + H+ (R06983, EC 1.1.1.284). Catalysed by S-(hydroxymethyl)glutathione dehydrogenase / alcohol dehydrogenase: D3795_04390.
- S-Formylglutathione => Formate. S-Formylglutathione + H2O <=> Formate + Glutathione (R00527, EC 3.1.2.12). Catalysed by S-formylglutathione hydrolase: fghA (D3795_04395).
